Organism: Parafilimonas terrae. Proteins placed by automatic annotation (unreviewed entries).

Member: UDP-3-O-(3-hydroxymyristoyl)glucosamine N-acyltransferase (EC 2.3.1.191). Genes: lpxD (SAMN05444277_101954, A0A1I5SUH6)
  a UDP-3-O-[(3R)-3-hydroxyacyl]-alpha-D-glucosamine + a (3R)-hydroxyacyl-[ACP] = a UDP-2-N,3-O-bis[(3R)-3-hydroxyacyl]-alpha-D-glucosamine + holo-[ACP] + H(+) [RHEA:53836]

Pathway: LPS lipid A biosynthesis (bacterial outer membrane biogenesis) in Parafilimonas terrae.
